Organism: Elaeis guineensis
Source: MapMan bin assignment (PLAZA 5.0)

Genes assigned to this bin (16):
p5.00_sc00031_p0071 p5.00_sc00013_p0118 p5.00_sc00031_p0074 p5.00_sc00049_p0138 p5.00_sc00166_p0038 p5.00_sc00023_p0212 p5.00_sc00031_p0072 p5.00_sc00013_p0116 p5.00_sc00049_p0139 p5.00_sc00068_p0082 p5.00_sc00013_p0117 p5.00_sc00116_p0054 p5.00_sc00621_p0003 p5.00_sc00013_p0115 p5.00_sc00023_p0210 p5.00_sc00023_p0211

MapMan bin: Solute transport > carrier-mediated transport > DMT superfamily > organic cation transporter (PUP)
Identifier: 24.2.1.6
Parent bin: Solute transport > carrier-mediated transport > DMT superfamily
